Organism: Asparagus officinalis
Source: MapMan bin assignment (PLAZA 5.0)

Genes assigned to this bin (1):
- evm.TU.AsparagusV1_04.2594.V1.1

MapMan bin: Protein homeostasis > ubiquitin-proteasome system > ubiquitin-fold protein conjugation > UFM conjugation > ubiquitin-fold protein (UFM)
Identifier: 19.2.2.6.1
Parent bin: Protein homeostasis > ubiquitin-proteasome system > ubiquitin-fold protein conjugation > UFM conjugation
